Lipoprotein biosynthesis (diacylglyceryl transfer) in Mitsuokella jalaludinii

Class: Protein modification. Proteins placed by automatic annotation (unreviewed entries).

Member: phosphatidylglycerol--prolipoprotein diacylglyceryl transferase (EC 2.5.1.145). Genes: lgt (ERS852385_00730, A0A173XWS5)
  L-cysteinyl-[prolipoprotein] + a 1,2-diacyl-sn-glycero-3-phospho-(1'-sn-glycerol) = an S-1,2-diacyl-sn-glyceryl-L-cysteinyl-[prolipoprotein] + sn-glycerol 1-phosphate + H(+) [RHEA:56712]
